N(7)-methylguanine-tRNA biosynthesis in Nocardia colli

Class: tRNA modification. Proteins placed by automatic annotation (unreviewed entries).

Member: tRNA (guanine(46)-N(7))-methyltransferase (EC 2.1.1.33). Genes: trmB (F3087_03165, A0A5N0EM83)
  guanosine(46) in tRNA + S-adenosyl-L-methionine = N(7)-methylguanosine(46) in tRNA + S-adenosyl-L-homocysteine [RHEA:42708]
